A KEGG organism pathway
Organism: Streptomyces profundus (Prokaryotes > Bacteria > Actinomycetota > Streptomyces)
The steps and any description are KEGG's general ones. This genome's genes are matched to them by orthology.

Reaction sequence 1 (genes listed for only part of it):
1. L-Tyrosine <=> 3-(4-Hydroxyphenyl)pyruvate. L-Tyrosine + 2-Oxoglutarate <=> 3-(4-Hydroxyphenyl)pyruvate + L-Glutamate (R00734, EC 2.6.1.1, 2.6.1.9). Catalysed by aspartate aminotransferase: K4G22_10915, K4G22_29260, K4G22_30560; histidinol-phosphate aminotransferase: K4G22_05045, hisC (K4G22_14480).
2. 3-(4-Hydroxyphenyl)pyruvate => Homogentisate. 3-(4-Hydroxyphenyl)pyruvate + Oxygen <=> Homogentisate + CO2 (R02521, EC 1.13.11.27). Catalysed by 4-hydroxyphenylpyruvate dioxygenase: hppD (K4G22_19270).
3. Homogentisate => 4-Maleylacetoacetate. Homogentisate + Oxygen <=> 4-Maleylacetoacetate (R02519, EC 1.13.11.5). Catalysed by homogentisate 1,2-dioxygenase: hmgA (K4G22_03470).
4. 4-Maleylacetoacetate => 4-Fumarylacetoacetate. Reaction R03181. No gene is listed for this step.
5. 4-Fumarylacetoacetate => Acetoacetate + Fumarate. Acetoacetate + Fumarate <=> 4-Fumarylacetoacetate + H2O (R01364, EC 3.7.1.2). Catalysed by fumarylacetoacetase: fahA (K4G22_11535).

Further reactions:
2,5-Dihydroxybenzoate => Maleylpyruvate. 2,5-Dihydroxybenzoate + Oxygen <=> Maleylpyruvate (R02656, EC 1.13.11.4). Catalysed by gentisate 1,2-dioxygenase: K4G22_29995, K4G22_30520.
Maleylpyruvate <=> 3-Fumarylpyruvate (R03868, EC 5.2.1.4). Catalysed by maleylpyruvate isomerase: K4G22_04595, K4G22_29985.
3-Fumarylpyruvate => Pyruvate + Fumarate. 3-Fumarylpyruvate + H2O <=> Fumarate + Pyruvate (R01085, EC 3.7.1.5). Catalysed by acylpyruvate hydrolase: K4G22_29990.
4-Hydroxyphenylacetate => 3,4-Dihydroxyphenylacetate. 4-Hydroxyphenylacetate + Oxygen + NADH + H+ <=> 3,4-Dihydroxyphenylacetate + NAD+ + H2O (R02698, EC 1.14.14.9). Catalysed by anthranilate 3-monooxygenase (FAD) / 4-hydroxyphenylacetate 3-monooxygenase: K4G22_02725.
4-Hydroxyphenylacetaldehyde => 4-Hydroxyphenylethanol. 4-Hydroxyphenylethanol + NAD+ <=> 4-Hydroxyphenylacetaldehyde + NADH + H+ (R04304, EC 1.1.1.90). Catalysed by aryl-alcohol dehydrogenase: K4G22_14130.
Succinate semialdehyde => Succinate. Succinate semialdehyde + NAD+ + H2O <=> Succinate + NADH + H+ (R00713, EC 1.2.1.16). Catalysed by succinate-semialdehyde dehydrogenase / glutarate-semialdehyde dehydrogenase: K4G22_10475.
Succinate semialdehyde => Succinate. Succinate semialdehyde + NADP+ + H2O <=> Succinate + NADPH + H+ (R00714, EC 1.2.1.16, 1.2.1.79). Catalysed by succinate-semialdehyde dehydrogenase / glutarate-semialdehyde dehydrogenase: K4G22_10475.
3-Hydroxyphenylacetate => 3,4-Dihydroxyphenylacetate. 3-Hydroxyphenylacetate + Oxygen + NADH + H+ <=> 3,4-Dihydroxyphenylacetate + NAD+ + H2O (R03299, EC 1.14.14.9). Catalysed by anthranilate 3-monooxygenase (FAD) / 4-hydroxyphenylacetate 3-monooxygenase: K4G22_02725.
3,4-Dihydroxyphenylethyleneglycol <=> 3,4-Dihydroxymandelaldehyde. 3,4-Dihydroxyphenylethyleneglycol + NAD+ <=> 3,4-Dihydroxymandelaldehyde + NADH + H+ (R04880, EC 1.1.1.1). Catalysed by alcohol dehydrogenase, propanol-preferring: K4G22_00075, K4G22_23635.

Name of this pathway: Tyrosine metabolism - Streptomyces profundus
KEGG pathway sprf00350
Class: Metabolism > Amino acid metabolism
